Ligand: col10a1
Organism: Xenopus tropicalis

Receptors in cell-cell communication lists:
itgb1: listed by ConnectomeDB2025; inferred from the human pair; PMID 38866293